Organism: Capsicum annuum
Source: MapMan bin assignment (PLAZA 5.0)

Genes assigned to this bin (2):
- CAN.G509.13
- CAN.G622.9

MapMan bin: Nucleotide metabolism > purines > salvage pathway > adenosine kinase
Identifier: 6.1.3.3
Parent bin: Nucleotide metabolism > purines > salvage pathway
